Pentose phosphate pathway in Prunella himalayana

Class: Carbohydrate degradation. Proteins placed by automatic annotation (unreviewed entries).

Sub-pathway: D-glyceraldehyde 3-phosphate and beta-D-fructose 6-phosphate from D-ribose 5-phosphate and D-xylulose 5-phosphate (non-oxidative stage)
Step 2 of 3: transaldolase (EC 2.2.1.2). Genes: Taldo1 (PRUHIM_R05117, A0A7K5R6H8)
  D-sedoheptulose 7-phosphate + D-glyceraldehyde 3-phosphate = D-erythrose 4-phosphate + beta-D-fructose 6-phosphate [RHEA:17053]

Sub-pathway: D-ribulose 5-phosphate from D-glucose 6-phosphate (oxidative stage)
Step 3 of 3: phosphogluconate dehydrogenase (NADP(+)-dependent, decarboxylating) (EC 1.1.1.44). Genes: Pgd (PRUHIM_R03512, A0A7K5QYP7)
  6-phospho-D-gluconate + NADP(+) = D-ribulose 5-phosphate + CO2 + NADPH [RHEA:10116]

Not placed at a step:
Other members. Genes: H6pd (PRUHIM_R04127, A0A7K5R2M7), Rpia (PRUHIM_R14649, A0A7K5RAR6)
